A KEGG organism pathway
Organism: Candidatus Tenderia electrophaga (Prokaryotes > Bacteria > other Gammaproteobacteria > Tenderia)
The steps and any description are KEGG's general ones. This genome's genes are matched to them by orthology.

## Reactions
(2E)-5-Methylhexa-2,4-dienoyl-CoA => 3-Hydroxy-5-methylhex-4-enoyl-CoA. (2E)-5-Methylhexa-2,4-dienoyl-CoA + H2O <=> 3-Hydroxy-5-methylhex-4-enoyl-CoA (R08093, EC 4.2.1.17). Catalysed by 3-hydroxyacyl-CoA dehydrogenase / enoyl-CoA hydratase / 3-hydroxybutyryl-CoA epimerase: Tel_15665.
3-Hydroxy-5-methylhex-4-enoyl-CoA => 5-Methyl-3-oxo-4-hexenoyl-CoA. 3-Hydroxy-5-methylhex-4-enoyl-CoA + NAD+ <=> 5-Methyl-3-oxo-4-hexenoyl-CoA + NADH + H+ (R08094, EC 1.1.1.35). Catalysed by 3-hydroxyacyl-CoA dehydrogenase / enoyl-CoA hydratase / 3-hydroxybutyryl-CoA epimerase: Tel_15665.
cis-2-Methyl-5-isopropylhexa-2,5-dienoyl-CoA => 3-Hydroxy-2,6-dimethyl-5-methylene-heptanoyl-CoA. cis-2-Methyl-5-isopropylhexa-2,5-dienoyl-CoA + H2O <=> 3-Hydroxy-2,6-dimethyl-5-methylene-heptanoyl-CoA (R06411, EC 4.2.1.17). Catalysed by 3-hydroxyacyl-CoA dehydrogenase / enoyl-CoA hydratase / 3-hydroxybutyryl-CoA epimerase: Tel_15665.
trans-2-Methyl-5-isopropylhexa-2,5-dienoyl-CoA => 3-Hydroxy-2,6-dimethyl-5-methylene-heptanoyl-CoA. trans-2-Methyl-5-isopropylhexa-2,5-dienoyl-CoA + H2O <=> 3-Hydroxy-2,6-dimethyl-5-methylene-heptanoyl-CoA (R06412, EC 4.2.1.17). Catalysed by 3-hydroxyacyl-CoA dehydrogenase / enoyl-CoA hydratase / 3-hydroxybutyryl-CoA epimerase: Tel_15665.

Name of this pathway: Pinene, camphor and geraniol degradation - Candidatus Tenderia electrophaga
KEGG pathway tee00907
Class: Metabolism > Metabolism of terpenoids and polyketides
